Lipoprotein biosynthesis (N-acyl transfer) in Ectopseudomonas oleovorans

Class: Protein modification. Proteins placed by automatic annotation (unreviewed entries).

Member: apolipoprotein N-acyltransferase (EC 2.3.1.269). Genes: lnt (DBO86_19790, A0A2T5PIA5)
  N-terminal S-1,2-diacyl-sn-glyceryl-L-cysteinyl-[lipoprotein] + a glycerophospholipid = N-acyl-S-1,2-diacyl-sn-glyceryl-L-cysteinyl-[lipoprotein] + a 2-acyl-sn-glycero-3-phospholipid + H(+) [RHEA:48228]
